# Tyrosine metabolism - Streptomyces laurentii
KEGG pathway slau00350
Organism: Streptomyces laurentii (Prokaryotes > Bacteria > Actinomycetota > Streptomyces)
Genes are placed on KEGG's reference pathway by orthology. The organism may not use every step.
Class: Metabolism > Amino acid metabolism

## Tyrosine degradation, tyrosine => homogentisate (module M00044, partly present)
Step 1: L-Tyrosine <=> 3-(4-Hydroxyphenyl)pyruvate. L-Tyrosine + 2-Oxoglutarate <=> 3-(4-Hydroxyphenyl)pyruvate + L-Glutamate (R00734, EC 2.6.1.1, 2.6.1.9). Catalysed by aspartate aminotransferase: SLA_3039, SLA_4511; histidinol-phosphate aminotransferase: SLA_1410, SLA_1640, SLA_3740, SLA_3877, SLA_6905.
Step 2: 3-(4-Hydroxyphenyl)pyruvate => Homogentisate. 3-(4-Hydroxyphenyl)pyruvate + Oxygen <=> Homogentisate + CO2 (R02521, EC 1.13.11.27). Catalysed by 4-hydroxyphenylpyruvate dioxygenase: SLA_2658.
Step 3: Homogentisate => 4-Maleylacetoacetate. Homogentisate + Oxygen <=> 4-Maleylacetoacetate (R02519, EC 1.13.11.5). Catalysed by homogentisate 1,2-dioxygenase: SLA_1258.
Step 4: 4-Maleylacetoacetate => 4-Fumarylacetoacetate. Reaction R03181. No gene is listed for this step.
Step 5: 4-Fumarylacetoacetate => Acetoacetate + Fumarate. Acetoacetate + Fumarate <=> 4-Fumarylacetoacetate + H2O (R01364, EC 3.7.1.2). Catalysed by fumarylacetoacetase: SLA_4398.

## Catecholamine biosynthesis, tyrosine => dopamine => noradrenaline => adrenaline (module M00042, partly present)
Step 1: L-Tyrosine => 3,4-Dihydroxy-L-phenylalanine. L-Tyrosine + Oxygen <=> 3,4-Dihydroxy-L-phenylalanine + H2O (R00731, EC 1.14.18.1). Catalysed by tyrosinase: SLA_4839.
Step 2: 3,4-Dihydroxy-L-phenylalanine => Dopamine. 3,4-Dihydroxy-L-phenylalanine <=> Dopamine + CO2 (R02080, EC 4.1.1.28). Catalysed by aromatic-L-amino-acid/L-tryptophan decarboxylase: SLA_6971.
Step 3: Dopamine => L-Noradrenaline. Reaction R02535. No gene is listed for this step.
Step 4: L-Noradrenaline => L-Adrenaline. Reaction R02533. No gene is listed for this step.

## Further reactions
2-Hydroxy-5-carboxymethylmuconate semialdehyde <=> 5-Carboxymethyl-2-hydroxymuconate. 2-Hydroxy-5-carboxymethylmuconate semialdehyde + NAD+ + H2O <=> 5-Carboxymethyl-2-hydroxymuconate + NADH + H+ (R04418, EC 1.1.1.312). Catalysed by 2-hydroxy-4-carboxymuconate semialdehyde hemiacetal dehydrogenase: SLA_7099.
5-Carboxymethyl-2-hydroxymuconate <=> 5-Carboxy-2-oxohept-3-enedioate (R04379, EC 5.3.3.10). Catalysed by 5-carboxymethyl-2-hydroxymuconate isomerase: SLA_1806.
3,4-Dihydroxyphenylacetate => Homovanillate. S-Adenosyl-L-methionine + 3,4-Dihydroxyphenylacetate <=> S-Adenosyl-L-homocysteine + Homovanillate (R03304, EC 2.1.1.6). Catalysed by catechol O-methyltransferase: SLA_1955.
5,6-Dihydroxyindole => Indole-5,6-quinone. 2 5,6-Dihydroxyindole + Oxygen <=> 2 Indole-5,6-quinone + 2 H2O (R04884, EC 1.14.18.1). Catalysed by tyrosinase: SLA_4839.
L-Tyrosine => Tyramine. L-Tyrosine <=> Tyramine + CO2 (R00736, EC 4.1.1.28). Catalysed by aromatic-L-amino-acid/L-tryptophan decarboxylase: SLA_6971.
Tyramine => 4-Hydroxyphenylacetaldehyde. Tyramine + H2O + Oxygen <=> 4-Hydroxyphenylacetaldehyde + Ammonia + Hydrogen peroxide (R02382, EC 1.4.3.4). Catalysed by monoamine oxidase: SLA_4885.
Maleylpyruvate <=> 3-Fumarylpyruvate (R03868, EC 5.2.1.4). Catalysed by maleylpyruvate isomerase: SLA_1476.
L-Tyrosine => Dopaquinone. 3,4-Dihydroxy-L-phenylalanine + L-Tyrosine + Oxygen <=> Dopaquinone + 3,4-Dihydroxy-L-phenylalanine + H2O (R02078, EC 1.14.18.1). Catalysed by tyrosinase: SLA_4839.
2-Hydroxy-5-carboxymethylmuconate semialdehyde <=> 5-Carboxymethyl-2-hydroxymuconate. 2-Hydroxy-5-carboxymethylmuconate semialdehyde + NADP+ + H2O <=> 5-Carboxymethyl-2-hydroxymuconate + NADPH + H+ (R04419, EC 1.1.1.312). Catalysed by 2-hydroxy-4-carboxymuconate semialdehyde hemiacetal dehydrogenase: SLA_7099.
Succinate semialdehyde => Succinate. Succinate semialdehyde + NAD+ + H2O <=> Succinate + NADH + H+ (R00713, EC 1.2.1.16). Catalysed by succinate-semialdehyde dehydrogenase / glutarate-semialdehyde dehydrogenase: SLA_0271, SLA_4647.
Succinate semialdehyde => Succinate. Succinate semialdehyde + NADP+ + H2O <=> Succinate + NADPH + H+ (R00714, EC 1.2.1.16, 1.2.1.79). Catalysed by succinate-semialdehyde dehydrogenase / glutarate-semialdehyde dehydrogenase: SLA_0271, SLA_4647.
Dopamine => 3,4-Dihydroxyphenylacetaldehyde. Dopamine + H2O + Oxygen <=> 3,4-Dihydroxyphenylacetaldehyde + Ammonia + Hydrogen peroxide (R04300, EC 1.4.3.4). Catalysed by monoamine oxidase: SLA_4885.
Dopamine => 3-Methoxytyramine. S-Adenosyl-L-methionine + Dopamine <=> S-Adenosyl-L-homocysteine + 3-Methoxytyramine (R04301, EC 2.1.1.6). Catalysed by catechol O-methyltransferase: SLA_1955.
3-Methoxytyramine => 3-Methoxy-4-hydroxyphenylacetaldehyde. 3-Methoxytyramine + H2O + Oxygen <=> 3-Methoxy-4-hydroxyphenylacetaldehyde + Hydrogen peroxide + Ammonia (R04890, EC 1.4.3.4). Catalysed by monoamine oxidase: SLA_4885.
L-Noradrenaline => 3,4-Dihydroxymandelaldehyde. L-Noradrenaline + H2O + Oxygen <=> 3,4-Dihydroxymandelaldehyde + Ammonia + Hydrogen peroxide (R02532, EC 1.4.3.4). Catalysed by monoamine oxidase: SLA_4885.
3,4-Dihydroxymandelate <=> 3-Methoxy-4-hydroxymandelate. S-Adenosyl-L-methionine + 3,4-Dihydroxymandelate <=> S-Adenosyl-L-homocysteine + 3-Methoxy-4-hydroxymandelate (R04887, EC 2.1.1.6). Catalysed by catechol O-methyltransferase: SLA_1955.
L-Noradrenaline => L-Normetanephrine. S-Adenosyl-L-methionine + L-Noradrenaline <=> S-Adenosyl-L-homocysteine + L-Normetanephrine (R02534, EC 2.1.1.6). Catalysed by catechol O-methyltransferase: SLA_1955.
L-Normetanephrine => 3-Methoxy-4-hydroxyphenylglycolaldehyde. L-Normetanephrine + H2O + Oxygen <=> 3-Methoxy-4-hydroxyphenylglycolaldehyde + Ammonia + Hydrogen peroxide (R04893, EC 1.4.3.4). Catalysed by monoamine oxidase: SLA_4885.
L-Adrenaline => 3,4-Dihydroxymandelaldehyde. L-Adrenaline + H2O + Oxygen <=> 3,4-Dihydroxymandelaldehyde + Methylamine + Hydrogen peroxide (R02919, EC 1.4.3.4). Catalysed by monoamine oxidase: SLA_4885.
L-Adrenaline => L-Metanephrine. S-Adenosyl-L-methionine + L-Adrenaline <=> S-Adenosyl-L-homocysteine + L-Metanephrine (R02920, EC 2.1.1.6). Catalysed by catechol O-methyltransferase: SLA_1955.
L-Metanephrine => 3-Methoxy-4-hydroxyphenylglycolaldehyde. L-Metanephrine + H2O + Oxygen <=> 3-Methoxy-4-hydroxyphenylglycolaldehyde + Hydrogen peroxide + Methylamine (R04894, EC 1.4.3.4). Catalysed by monoamine oxidase: SLA_4885.
3,4-Dihydroxyphenylethyleneglycol <=> 3,4-Dihydroxymandelaldehyde. 3,4-Dihydroxyphenylethyleneglycol + NAD+ <=> 3,4-Dihydroxymandelaldehyde + NADH + H+ (R04880, EC 1.1.1.1). Catalysed by S-(hydroxymethyl)glutathione dehydrogenase / alcohol dehydrogenase: SLA_1247, SLA_1907.
3,4-Dihydroxyphenylethyleneglycol => 3-Methoxy-4-hydroxyphenylethyleneglycol. S-Adenosyl-L-methionine + 3,4-Dihydroxyphenylethyleneglycol <=> S-Adenosyl-L-homocysteine + 3-Methoxy-4-hydroxyphenylethyleneglycol (R04881, EC 2.1.1.6). Catalysed by catechol O-methyltransferase: SLA_1955.
